A KEGG organism pathway
Organism: Chryseobacterium oryzae (Prokaryotes > Bacteria > Bacteroidota > Chryseobacterium)
Genes are placed on KEGG's reference pathway by orthology. The organism may not use every step.

## Reaction sequence 1
(1) Phosphatidate => CDP-diacylglycerol. CTP + Phosphatidate <=> Diphosphate + CDP-diacylglycerol (R01799, EC 2.7.7.41). Catalysed by phosphatidate cytidylyltransferase: MTP08_12910.
(2) CDP-diacylglycerol => Phosphatidylserine. CDP-diacylglycerol + L-Serine <=> CMP + Phosphatidylserine (R01800, EC 2.7.8.8). Catalysed by CDP-diacylglycerol---serine O-phosphatidyltransferase: MTP08_11100.
(3) Phosphatidylserine => Phosphatidylethanolamine. Phosphatidylserine <=> Phosphatidylethanolamine + CO2 (R02055, EC 4.1.1.65). Catalysed by phosphatidylserine decarboxylase: MTP08_12905.

## Further reactions
  sn-Glycero-3-phosphocholine => sn-Glycerol 3-phosphate + Choline. sn-Glycero-3-phosphocholine + H2O <=> Choline + sn-Glycerol 3-phosphate (R01030, EC 3.1.4.46). Catalysed by glycerophosphoryl diester phosphodiesterase: MTP08_05445.
  sn-Glycerol 3-phosphate <=> Glycerone phosphate. sn-Glycerol 3-phosphate + NAD+ <=> Glycerone phosphate + NADH + H+ (R00842, EC 1.1.1.94). Catalysed by glycerol-3-phosphate dehydrogenase (NAD(P)+): MTP08_03175.
  1-Acyl-sn-glycerol 3-phosphate => Phosphatidate. Phosphatidate + CoA <=> 1-Acyl-sn-glycerol 3-phosphate + Acyl-CoA (R02241, EC 2.3.1.51). Catalysed by 1-acyl-sn-glycerol-3-phosphate acyltransferase: MTP08_12240.
  sn-Glycerol 3-phosphate <=> Glycerone phosphate. sn-Glycerol 3-phosphate + NADP+ <=> Glycerone phosphate + NADPH + H+ (R00844, EC 1.1.1.94). Catalysed by glycerol-3-phosphate dehydrogenase (NAD(P)+): MTP08_03175.
  sn-Glycerol 3-phosphate => CDP-glycerol. CTP + sn-Glycerol 3-phosphate <=> Diphosphate + CDP-glycerol (R00856, EC 2.7.7.39). Catalysed by glycerol-3-phosphate cytidylyltransferase: MTP08_07405.
  sn-Glycero-3-phosphoethanolamine => Ethanolamine + sn-Glycerol 3-phosphate. sn-Glycero-3-phosphoethanolamine + H2O <=> Ethanolamine + sn-Glycerol 3-phosphate (R01470, EC 3.1.4.46). Catalysed by glycerophosphoryl diester phosphodiesterase: MTP08_05445.

This pathway is Glycerophospholipid metabolism - Chryseobacterium oryzae.
KEGG pathway corz00564
Class: Metabolism > Lipid metabolism

## Modules complete in this genome
  Phosphatidylethanolamine (PE) biosynthesis, PA => PS => PE (M00093)
